A KEGG organism pathway
Organism: Saccharomyces paradoxus (Eukaryotes > Fungi > Ascomycetes > Saccharomycetes)
Genes are placed on KEGG's reference pathway by orthology. The organism may not use every step.

## Genes
  SPAR_J01140: Srs2 [K03657; EC 5.6.2.4]
  SPAR_N02280: Pms1 [K10858]
  SPAR_M02820: Mlh1 [K08734]
  SPAR_D03110: Msh6 [K08737]
  SPAR_O00630: Msh2 [K08735]
  SPAR_C01360: Msh3 [K08736]
  SPAR_P01090: Mlh3 [K08739]
  SPAR_O03400: Rfc1 [K10754]

The pathway described above: Mismatch repair - Saccharomyces paradoxus
KEGG pathway spao03430
Class: Genetic Information Processing > Replication and repair

DNA mismatch repair (MMR) is a highly conserved biological pathway that plays a key role in maintaining genomic stability. MMR corrects DNA mismatches generated during DNA replication, thereby preventing mutations from becoming permanent in dividing cells. MMR also suppresses homologous recombination and was recently shown to play a role in DNA damage signaling. Defects in MMR are associated with genome-wide instability, predisposition to certain types of cancer including HNPCC, resistance to certain chemotherapeutic agents, and abnormalities in meiosis and sterility in mammalian systems. The Escherichia coli MMR pathway has been extensively studied and is well characterized. In E. coli, the mismatch-activated MutS-MutL-ATP complex licenses MutH to incise the nearest unmethylated GATC sequence. UvrD and an exonuclease generate a gap. This gap is filled by pol III and DNA ligase. The GATC sites are then methylated by Dam. Several human MMR proteins have been identified based on their homology to E. coli MMR proteins. These include human homologs of MutS and MutL. Although E. coli MutS and MutL proteins are homodimers, human MutS and MutL homologs are heterodimers. The role of hemimethylated dGATC sites as a signal for strand discrimination is not conserved from E. coli to human. Human MMR is presumed to be nick-directed in vivo, and is thought to discriminate daughter and template strands using a strand-specific nick.
